Organism: Friedmanniomyces simplex. Proteins placed by automatic annotation (unreviewed entries).

Sub-pathway: L-cysteine from L-homocysteine and L-serine
Step 1 of 2: cystathionine beta-synthase (EC 4.2.1.22). Genes: B0A55_03407 (A0A4U0XM12)
  L-homocysteine + L-serine = L,L-cystathionine + H2O [RHEA:10112]

Pathway: L-cysteine biosynthesis (amino-acid biosynthesis) in Friedmanniomyces simplex.
